Organism: Citrus clementina
Source: MapMan bin assignment (PLAZA 5.0)

Genes assigned to this bin (1):
- LOC18037084 (4-alpha-glucanotransferase, chloroplastic/amyloplastic)

MapMan bin: Carbohydrate metabolism > starch metabolism > degradation > hydrolysis and phosphorolysis > plastidial glucanotransferase (DPE1)
Identifier: 3.2.3.3.3
Parent bin: Carbohydrate metabolism > starch metabolism > degradation > hydrolysis and phosphorolysis
